Complex: Predicted complex COL20A1-CPLX3-NUDT16
Organism: Homo sapiens
Complex Portal accession: CPX-23915

Components:
1. CPLX3 (Complexin-3, UniProt Q8WVH0)
2. NUDT16 (U8 snoRNA-decapping enzyme, UniProt Q96DE0)
3. COL20A1 (Collagen alpha-1(XX) chain, UniProt Q9P218)

hu.MAP: huMAP3_10434.1
Evidence: machine learning method evidence used in automatic assertion (ECO:0008004)